SMAC (DIABLO) binds to IAPs

Organism: Danio rerio
Source: Reactome R-DRE-111463

Inferred computationally, by protein orthology, from the curated human pathway; names of forms and residue numbers follow that pathway's proteins.

References, PMID: 11140638, 11140637, 18521960, 10972280, 9230442, 18619610, 10929711, 20957035, 12042762

Parent pathway: SMAC, XIAP-regulated apoptotic response

Steps (the source gives no order):

Step 1. SMAC binds XIAP:Caspase-7
Reaction: XIAP:Caspase-7 + DIABLO dimer => DIABLO:XIAP:Caspase-7
Compartment: cytosol
Where:
  XIAP:Caspase-7 = complex of Caspase-7, 2 XIAP
  Caspase-7 = complex of 2 CASP7(24-198):CASP7(207-303)
  CASP7(24-198):CASP7(207-303) = complex of CASP7(207-303), CASP7(24-198)
  DIABLO dimer = complex of 2 diabloa
  DIABLO:XIAP:Caspase-7 = complex of XIAP:Caspase-7, DIABLO dimer
References, PMID: 11140638, 15650747, 9230442, 14960576, 18619610, 10972280, 11257231
Follows, from another pathway: Release of SMAC (DIABLO) from mitochondria (in Release of apoptotic factors from the mitochondria)
Leads on, in another pathway, to: Dissociation of Caspase-7 from DIABLO:XIAP:Caspase-7 (in SMAC(DIABLO)-mediated dissociation of IAP:caspase complexes)

Step 2. SMAC (DIABLO) binds XIAP
Reaction: 2 XIAP + DIABLO dimer => DIABLO dimer:XIAP
Compartment: cytosol
Where:
  DIABLO dimer:XIAP = complex of 2 XIAP, DIABLO dimer
References, PMID: 11140638, 10972280, 18619610, 18307314, 10929711, 20957035, 11257231, 11242052
Follows, from another pathway: Release of SMAC (DIABLO) from mitochondria (in Release of apoptotic factors from the mitochondria)

Genes (3): casp7, diabloa, xiap